Organism: Dioscorea dumetorum
Source: MapMan bin assignment (PLAZA 5.0)

Genes assigned to this bin (2):
- DDU556G0804
- DDU794G0007

MapMan bin: Cell cycle organisation > organellar DNA replication > genome stability maintenance > RecA-activity effector (RadA)
Identifier: 13.5.8.4
Parent bin: Cell cycle organisation > organellar DNA replication > genome stability maintenance
